RNA polymerase - Nitrosopumilus ureiphilus
KEGG pathway nue03020
Organism: Nitrosopumilus ureiphilus (Prokaryotes > Archaea > Nitrososphaerota > Nitrosopumilus)
Derived from the reference map by orthology, which does not show that the pathway is active here.
Class: Genetic Information Processing > Transcription

## Genes
rpoB (C5F50_02450): DNA-directed RNA polymerase subunit B [K13798; EC 2.7.7.6]
rpoA1 (C5F50_02455): DNA-directed RNA polymerase subunit A' [K03041; EC 2.7.7.6]
C5F50_03110: DNA-directed RNA polymerase subunit D [K03047; EC 2.7.7.6]
C5F50_12410: hypothetical protein [K03056; EC 2.7.7.6]
C5F50_09335: DNA-directed RNA polymerase [K03049; EC 2.7.7.6]
rpoH (C5F50_02445): DNA-directed RNA polymerase subunit H [K03053; EC 2.7.7.6]
C5F50_02300: DNA-directed RNA polymerase subunit N [K03058; EC 2.7.7.6]
C5F50_07945: RNA polymerase Rbp10 [K03059; EC 2.7.7.6]
C5F50_07320: DNA-directed RNA polymerase subunit K [K03014]
